AMP biosynthesis via de novo pathway in Polyangium fumosum

Class: Purine metabolism. Proteins placed by automatic annotation (unreviewed entries).

Sub-pathway: AMP from IMP
Step 1 of 2: adenylosuccinate synthase (EC 6.3.4.4). Genes: purA (E8A74_18910, A0A4U1JBN8)
  IMP + L-aspartate + GTP = N(6)-(1,2-dicarboxyethyl)-AMP + GDP + phosphate + 2 H(+) [RHEA:15753]
Step 2 of 2: adenylosuccinate lyase (EC 4.3.2.2). Genes: E8A74_00745 (A0A4U1JK43)
  N(6)-(1,2-dicarboxyethyl)-AMP = fumarate + AMP [RHEA:16853]
  (2S)-2-[5-amino-1-(5-phospho-beta-D-ribosyl)imidazole-4-carboxamido]succinate = 5-amino-1-(5-phospho-beta-D-ribosyl)imidazole-4-carboxamide + fumarate [RHEA:23920]
